Beta-alanine metabolism in Clostridium senegalense JC122
Subsystem of AGORA2 Clostridium senegalense JC122, a genome-scale metabolic model of Clostridium senegalense JC122, version 2.01. It holds 3 reactions and 1 gene.

- 4-Aminobutanal + H2O + NAD+ → 4-Aminobutanoate + 2 H+ + NADH in the cytosol. Aminobutyraldehyde Dehydrogenase (EC 1.2.1.-, 1.2.1.19, 1.2.1.3), encoded by CSGHG_RS16460.
- 4-Aminobutanal + H2O + NADP+ ⇌ 4-Aminobutanoate + 2 H+ + NADPH in the cytosol. 4-Aminobutyraldehyde:nad[c]+ oxidoreductase (EC 1.2.1.3), encoded by CSGHG_RS16460.
- beta-Aminopropion aldehyde + H2O + NAD+ → beta-alanine + 2 H+ + NADH in the cytosol. Beta-Aminopropion Aldehyde:NAD+ Oxidoreductase, encoded by CSGHG_RS16460.